cokagem C.okamuranus carotenoid curated, a genome-scale metabolic model of Cladosiphon okamuranus: subsystems with one or two reactions (part 2 of 8)

L-asparagine biosynthesis III (tRNA-dependent)
- L-glutamine + an L-aspartyl-[tRNAAsn] + ATP + H2O => H+ + ADP + L-glutamate + an L-asparaginyl-[tRNAAsn] + phosphate in the cytosol. anspartyl-tRNA(Asn) amidotransferase, encoded by (g4180.t1) or (g16831.t1) or (g15034.t1) or (g9205.t1) or (g8249.t1) or (g18269.t1) or (g14087.t1).
- H2O + an L-asparaginyl-[tRNAAsn] => L-asparagine + tRNAAsn + H+ in the cytosol. L-asparaginyl-tRNAasn hydrolase, encoded by (g18644.t1) or (g4572.t1) or (g3880.t1) or (g6366.t1).

glutaminyl-tRNAgln biosynthesis via transamidation
- an L-glutamyl-[tRNAGln] + L-glutamine + ATP + H2O => phosphate + ADP + H+ + L-glutamate + an L-glutaminyl-[tRNAGln] in the cytosol. glutamyl-tRNA(Gln) amidotransferase, encoded by (g9205.t1) or (g4180.t1) or (g16831.t1) or (g14087.t1) or (g8249.t1).
- ATP + L-glutamate + a tRNAGln => AMP + an L-glutamyl-[tRNAGln] + diphosphate in the cytosol. RXN-9386, encoded by (g10458.t1) or (g16680.t1).

superpathway of glycolysis and the Entner-Doudoroff pathway
- D-glucopyranose 6-phosphate + NADP+ => 6-phospho D-glucono-1,5-lactone + NADPH + H+ in the cytosol. glucose-6-phosphate dehydrogenase (NADP+), encoded by g11716.t1.
- 6-phospho D-glucono-1,5-lactone + H2O => H+ + D-gluconate 6-phosphate in the cytosol. 6-phosphogluconolactonase, encoded by (g10908.t1) or (g10908.t2) or (g10195.t1).

bile acids epimerization
- cholate + NAD+ => H+ + NADH + 3α,12α-dihydroxy-7-oxo-5β-cholan-24-oate in the cytosol. 3alpha,7alpha,12alpha-Trihydroxy-5beta-cholanate:NAD+, encoded by g10833.t1.
- 7-epicholate + NADP+ <=> 3α,12α-dihydroxy-7-oxo-5β-cholan-24-oate + NADPH + H+ in the cytosol. 7-epicholate dehydrogenase, encoded by g10833.t1.

8-amino-7-oxononanoate biosynthesis III
- H+ + pimeloyl-CoA + L-alanine => 8-amino-7-oxononanoate + CO2 + coenzyme A in the cytosol. 8-amino-7-oxononanoate synthase, encoded by (g14979.t1) or (g14978.t1).

2'-deoxy-alpha-D-ribose 1-phosphate degradation
- acetaldehyde + coenzyme A + NAD+ <=> acetyl-CoA + NADH + H+ in the cytosol. acetaldehyde dehydrogenase (acetylating), encoded by (g13009.t1) or (g13009.t2).
- 2-deoxy-α-D-ribose 1-phosphate <=> 2-deoxy-D-ribose 5-phosphate in the cytosol. D-deoxyribose 1,5-phosphomutase, encoded by g17271.t1.

ethanol degradation I
- ethanol + NAD+ <=> H+ + acetaldehyde + NADH in the cytosol. alcohol dehydrogenase (NAD), encoded by (g16254.t1) or (g13589.t1) or (g9445.t1) or (g13009.t1) or (g13009.t2) or (g7136.t1) or (g5329.t1).
- acetaldehyde + coenzyme A + NAD+ <=> acetyl-CoA + NADH + H+ in the cytosol. acetaldehyde dehydrogenase (acetylating), encoded by (g13009.t1) or (g13009.t2).

2-aminoethylphosphonate degradation I
- acetaldehyde + coenzyme A + NAD+ <=> acetyl-CoA + NADH + H+ in the cytosol. acetaldehyde dehydrogenase (acetylating), encoded by (g13009.t1) or (g13009.t2).

L-threonine degradation IV
- L-threonine => acetaldehyde + glycine in the cytosol. threonine aldolase, encoded by (g7165.t1) or (g17511.t1).
- acetaldehyde + coenzyme A + NAD+ <=> acetyl-CoA + NADH + H+ in the cytosol. acetaldehyde dehydrogenase (acetylating), encoded by (g13009.t1) or (g13009.t2).

2-hydroxypenta-2,4-dienoate degradation
- acetaldehyde + coenzyme A + NAD+ <=> acetyl-CoA + NADH + H+ in the cytosol. acetaldehyde dehydrogenase (acetylating), encoded by (g13009.t1) or (g13009.t2).

triethylamine degradation
- acetaldehyde + coenzyme A + NAD+ <=> acetyl-CoA + NADH + H+ in the cytosol. acetaldehyde dehydrogenase (acetylating), encoded by (g13009.t1) or (g13009.t2).

pyruvate fermentation to ethanol I
- ethanol + NAD+ <=> H+ + acetaldehyde + NADH in the cytosol. alcohol dehydrogenase (NAD), encoded by (g16254.t1) or (g13589.t1) or (g9445.t1) or (g13009.t1) or (g13009.t2) or (g7136.t1) or (g5329.t1).
- acetaldehyde + coenzyme A + NAD+ <=> acetyl-CoA + NADH + H+ in the cytosol. acetaldehyde dehydrogenase (acetylating), encoded by (g13009.t1) or (g13009.t2).

acetate conversion to acetyl-CoA
- acetate + coenzyme A + ATP => acetyl-CoA + diphosphate + AMP in the cytosol. acetyl-CoA synthetase (AMP-forming), encoded by (g8258.t1) or (g11358.t1).

ethanol degradation III
- H2O + acetaldehyde + NAD+ => acetate + NADH + 2 H+ in the cytosol. aldehyde dehydrogenase (NAD), encoded by (g13104.t1) or (g6884.t1) or (g12290.t1) or (g17510.t1) or (g5640.t1) or (g7349.t2) or (g7337.t1) or (g6074.t1) or (g13273.t1) or (g7349.t1) or (g7349.t3).
- acetate + coenzyme A + ATP => acetyl-CoA + diphosphate + AMP in the cytosol. acetyl-CoA synthetase (AMP-forming), encoded by (g8258.t1) or (g11358.t1).

pyruvate fermentation to (R)-acetoin I
- H+ + 2 pyruvate => CO2 + (S)-2-acetolactate in the cytosol. (S)-2-acetolactate pyruvate-lyase (carboxylating), no gene assigned.

pyruvate fermentation to (R)-acetoin II
- H+ + 2 pyruvate => CO2 + (S)-2-acetolactate in the cytosol. (S)-2-acetolactate pyruvate-lyase (carboxylating), no gene assigned.

pyruvate fermentation to (S)-acetoin
- H+ + 2 pyruvate => CO2 + (S)-2-acetolactate in the cytosol. (S)-2-acetolactate pyruvate-lyase (carboxylating), no gene assigned.

acetoacetate degradation (to acetyl CoA)
- 2 acetyl-CoA <=> acetoacetyl-CoA + coenzyme A in the cytosol. acetyl-CoA acetyltransferase, encoded by (g14099.t1) or (g7984.t1) or (g13201.t1).

polyhydroxybutanoate biosynthesis
- 2 acetyl-CoA <=> acetoacetyl-CoA + coenzyme A in the cytosol. acetyl-CoA acetyltransferase, encoded by (g14099.t1) or (g7984.t1) or (g13201.t1).
- acetoacetyl-CoA + NADPH + H+ => NADP+ + (3R)-3-hydroxybutanoyl-CoA in the cytosol. acetoacetyl-CoA reductase, encoded by (g5421.t1) or (g10833.t1).

methyl tert-butyl ether degradation
- 2 acetyl-CoA <=> acetoacetyl-CoA + coenzyme A in the cytosol. acetyl-CoA acetyltransferase, encoded by (g14099.t1) or (g7984.t1) or (g13201.t1).
- (S)-3-hydroxybutanoyl-CoA + NAD+ <=> H+ + NADH + acetoacetyl-CoA in the cytosol. (S)-3-hydroxybutanoyl-CoA dehydrogeanse, encoded by (g3371.t1) or (g12553.t1) or (g3527.t1) or (g7899.t1) or (g17267.t1) or (g14423.t1) or (g10833.t1) or (g10495.t1) or (g10495.t2) or (g3370.t1).

pyruvate fermentation to acetone
- 2 an oxidized ferredoxin [iron-sulfur] cluster + pyruvate + coenzyme A <=> acetyl-CoA + H+ + CO2 + 2 a reduced ferredoxin [iron-sulfur] cluster in the cytosol. pyruvate oxidoreductase, encoded by (g6722.t1) or (g16637.t1) or (g14829.t1).
- 2 acetyl-CoA <=> acetoacetyl-CoA + coenzyme A in the cytosol. acetyl-CoA acetyltransferase, encoded by (g14099.t1) or (g7984.t1) or (g13201.t1).

isopropanol biosynthesis (engineered)
- 2 an oxidized ferredoxin [iron-sulfur] cluster + pyruvate + coenzyme A <=> acetyl-CoA + H+ + CO2 + 2 a reduced ferredoxin [iron-sulfur] cluster in the cytosol. pyruvate oxidoreductase, encoded by (g6722.t1) or (g16637.t1) or (g14829.t1).
- 2 acetyl-CoA <=> acetoacetyl-CoA + coenzyme A in the cytosol. acetyl-CoA acetyltransferase, encoded by (g14099.t1) or (g7984.t1) or (g13201.t1).

jadomycin biosynthesis
- acetyl-CoA + ATP + hydrogencarbonate => ADP + phosphate + malonyl-CoA + H+ in the cytosol. acetyl-CoA carboxylase, encoded by (g16224.t1) or (g7387.t1) or (g8360.t1) or (g8685.t1) or (g12762.t1) or (g18782.t1) or (g12763.t1) or (g18781.t1).

L-homocysteine biosynthesis
- L-homoserine + acetyl-CoA <=> O-acetyl-L-homoserine + coenzyme A in the cytosol. Acetyl-CoA:L-homoserine O-acetyltransferase, no gene assigned.
- O-acetyl-L-homoserine + hydrogen sulfide <=> L-homocysteine + H+ + acetate in the cytosol. O-Acetyl-L-homoserine acetate-lyase (adding methanethiol), encoded by (g13617.t1) or (g18321.t1).

phosphate acquisition
- H2O + a phosphate monoester => phosphate + an alcohol in the cytosol. acid phosphatase, encoded by (g13187.t1) or (g3910.t1) or (g10413.t3) or (g10413.t2) or (g10413.t1) or (g6094.t1) or (g7137.t1) or (g9746.t1) or (g18938.t1) or (g6029.t1) or (g12367.t1) or (g14396.t1) or (g6909.t1) or (g6909.t2) or (g9902.t2) or (g9902.t1) or (g4117.t1) or (g4117.t2) or (g16076.t1) or (g12564.t1).

L-cysteine biosynthesis I
- L-serine + acetyl-CoA => O-acetyl-L-serine + coenzyme A in the cytosol. serine acetyltransferase, encoded by (g14102.t2) or (g14102.t1) or (g17241.t1) or (g9552.t1) or (g5520.t2) or (g5520.t1).
- hydrogen sulfide + O-acetyl-L-serine <=> L-cysteine + acetate + H+ in the cytosol. O-acetylserine sulfhydrylase, encoded by (g9965.t1) or (g9823.t1) or (g18704.t2) or (g18704.t3) or (g18704.t1) or (g3608.t1) or (g9824.t1).

alkane biosynthesis I
- a long-chain fatty acid + ATP + a holo-[acyl-carrier protein] => AMP + a long-chain acyl-[acyl-carrier protein] + diphosphate in the cytosol. long-chain fatty acid [acyl-carrier-protein] ligase, encoded by g16711.t1.

4-aminobenzoate biosynthesis
- L-glutamine + chorismate <=> L-glutamate + 4-amino-4-deoxychorismate in the cytosol. 4-amino-4-deoxychorismate synthase, encoded by g7200.t1.
- 4-amino-4-deoxychorismate <=> 4-aminobenzoate + H+ + pyruvate in the cytosol. aminodeoxychorismate lyase, encoded by (g6892.t1) or (g6455.t1).

adenine and adenosine salvage V
- H+ + adenosine + H2O => inosine + ammonium in the cytosol. adenosine deaminase, encoded by (g7417.t1) or (g13743.t1) or (g9923.t1) or (g7908.t1) or (g11068.t1) or (g11873.t1).
- adenosine + phosphate <=> adenine + α-D-ribose-1-phosphate in the cytosol. Adenosine:orthophosphate ribosyltransferase, encoded by (g5554.t1) or (g5554.t2).

adenine and adenosine salvage VI
- ATP + adenosine => ADP + H+ + AMP in the cytosol. adenosine kinase, encoded by g8350.t1.

L-methionine degradation I (to L-homocysteine)
- S-adenosyl-L-homocysteine + H2O <=> adenosine + L-homocysteine in the cytosol. adenosylhomocysteinase, encoded by g14115.t1.
- L-methionine + H2O + ATP => phosphate + S-adenosyl-L-methionine + diphosphate in the cytosol. methionine adenosyltransferase, encoded by g16750.t1.

S-adenosyl-L-methionine salvage I
- S-adenosyl-L-homocysteine + H2O => S-ribosyl-L-homocysteine + adenine in the cytosol. adenosylhomocysteine nucleosidase, encoded by (g11072.t1) or (g14115.t1).
- L-homocysteine + 5-methyltetrahydropteroyl tri-L-glutamate <=> tetrahydropteroyl tri-L-glutamate + L-methionine in the cytosol. 5-methyltetrahydropteroyltriglutamate-homocysteine S-methyltransferase, encoded by (g13926.t1) or (g12797.t1) or (g11821.t1) or (g6177.t1) or (g7231.t1).

autoinducer AI-2 biosynthesis I
- S-adenosyl-L-homocysteine + H2O => S-ribosyl-L-homocysteine + adenine in the cytosol. adenosylhomocysteine nucleosidase, encoded by (g11072.t1) or (g14115.t1).

autoinducer AI-2 biosynthesis II (Vibrio)
- S-adenosyl-L-homocysteine + H2O => S-ribosyl-L-homocysteine + adenine in the cytosol. adenosylhomocysteine nucleosidase, encoded by (g11072.t1) or (g14115.t1).

adenine and adenosine salvage I
- adenosine + phosphate <=> adenine + α-D-ribose-1-phosphate in the cytosol. Adenosine:orthophosphate ribosyltransferase, encoded by (g5554.t1) or (g5554.t2).
- adenine + 5-phospho-α-D-ribose 1-diphosphate => AMP + diphosphate in the cytosol. adenine phosphoribosyltransferase, encoded by (g7014.t1) or (g14490.t1).

glyphosate degradation III
- adenine + 5-phospho-α-D-ribose 1-diphosphate => AMP + diphosphate in the cytosol. adenine phosphoribosyltransferase, encoded by (g7014.t1) or (g14490.t1).
- H2O + diphosphate => 2 phosphate + H+ in the cytosol. inorganic diphosphatase, encoded by (g7062.t1) or (g5344.t1) or (g5862.t1) or (g8942.t1) or (g8943.t1) or (g16890.t1) or (g9099.t1) or (g3586.t1) or (g7478.t1) or (g18526.t1) or (g7825.t1) or (g11426.t1) or (g6344.t1) or (g8046.t1) or (g8046.t2) or (g3587.t1).

adenine salvage
- adenine + 5-phospho-α-D-ribose 1-diphosphate => AMP + diphosphate in the cytosol. adenine phosphoribosyltransferase, encoded by (g7014.t1) or (g14490.t1).
- 5-phospho-α-D-ribose 1-diphosphate + hypoxanthine => IMP + diphosphate in the cytosol. hypoxanthine phosphoribosyltransferase, encoded by g7014.t1.

adenine and adenosine salvage II
- adenine + 5-phospho-α-D-ribose 1-diphosphate => AMP + diphosphate in the cytosol. adenine phosphoribosyltransferase, encoded by (g7014.t1) or (g14490.t1).

(aminomethyl)phosphonate degradation
- adenine + 5-phospho-α-D-ribose 1-diphosphate => AMP + diphosphate in the cytosol. adenine phosphoribosyltransferase, encoded by (g7014.t1) or (g14490.t1).
- H2O + diphosphate => 2 phosphate + H+ in the cytosol. inorganic diphosphatase, encoded by (g7062.t1) or (g5344.t1) or (g5862.t1) or (g8942.t1) or (g8943.t1) or (g16890.t1) or (g9099.t1) or (g3586.t1) or (g7478.t1) or (g18526.t1) or (g7825.t1) or (g11426.t1) or (g6344.t1) or (g8046.t1) or (g8046.t2) or (g3587.t1).

sulfite oxidation III
- 2 H+ + an oxidized electron acceptor + sulfite + AMP <=> adenosine 5'-phosphosulfate + a reduced electron acceptor in the cytosol. ADENYLYLSULFATE-REDUCTASE-RXN, no gene assigned.
- H+ + sulfate + ATP <=> diphosphate + adenosine 5'-phosphosulfate in the cytosol. sulfate adenylyltransferase, encoded by (g5395.t1) or (g8943.t1).

dissimilatory sulfate reduction I (to hydrogen sufide))
- 2 H+ + an oxidized electron acceptor + sulfite + AMP <=> adenosine 5'-phosphosulfate + a reduced electron acceptor in the cytosol. ADENYLYLSULFATE-REDUCTASE-RXN, no gene assigned.
- H+ + sulfate + ATP <=> diphosphate + adenosine 5'-phosphosulfate in the cytosol. sulfate adenylyltransferase, encoded by (g5395.t1) or (g8943.t1).

dissimilatory sulfate reduction II (to thiosulfate)
- 2 H+ + an oxidized electron acceptor + sulfite + AMP <=> adenosine 5'-phosphosulfate + a reduced electron acceptor in the cytosol. ADENYLYLSULFATE-REDUCTASE-RXN, no gene assigned.
- H+ + sulfate + ATP <=> diphosphate + adenosine 5'-phosphosulfate in the cytosol. sulfate adenylyltransferase, encoded by (g5395.t1) or (g8943.t1).

sulfite oxidation II
- 2 H+ + an oxidized electron acceptor + sulfite + AMP <=> adenosine 5'-phosphosulfate + a reduced electron acceptor in the cytosol. ADENYLYLSULFATE-REDUCTASE-RXN, no gene assigned.
- adenosine 5'-phosphosulfate + phosphate => H+ + sulfate + ADP in the cytosol. sulfate adenylyltransferase (ADP), encoded by (g10338.t1) or (g7188.t1).

sulfate activation for sulfonation
- H+ + sulfate + ATP <=> diphosphate + adenosine 5'-phosphosulfate in the cytosol. sulfate adenylyltransferase, encoded by (g5395.t1) or (g8943.t1).
- adenosine 5'-phosphosulfate + ATP <=> H+ + 3'-phosphoadenylyl-sulfate + ADP in the cytosol. adenylylsulfate kinase, encoded by (g8943.t1) or (g3836.t1).

menaquinol-8 biosynthesis
- S-adenosyl-L-methionine + demethylmenaquinol-8 => S-adenosyl-L-homocysteine + menaquinol-8 + H+ in the cytosol. S-adenosylmethionine:2-demethylquinol-8 methyltransferase, encoded by (g8130.t1) or (g12210.t1) or (g17301.t1) or (g17300.t1) or (g17561.t1) or (g7021.t1) or (g9346.t1) or (g4932.t1) or (g7881.t1) or (g16074.t1) or (g15659.t1).

adenosine deoxyribonucleotides de novo biosynthesis
- ADP + a reduced thioredoxin => dADP + an oxidized thioredoxin + H2O in the cytosol. ADP reductase, encoded by (g16083.t1) or (g11272.t1) or (g3870.t1) or (g16942.t1) or (g3959.t1) or (g16067.t1) or (g3960.t1) or (g16066.t1).
- dADP + ATP => dATP + ADP in the cytosol. dADP kinase, encoded by (g8846.t1) or (g5829.t2) or (g5829.t1) or (g3959.t1) or (g16067.t1) or (g16942.t1) or (g11360.t1) or (g4257.t1) or (g7983.t1) or (g5721.t1) or (g15717.t1) or (g12066.t1) or (g9126.t1) or (g15513.t1) or (g8993.t1).

putrescine biosynthesis I
- H+ + L-arginine <=> agmatine + CO2 in the cytosol. arginine decarboxylase, biosynthetic, encoded by g7375.t1.
- agmatine + H2O => urea + putrescine in the cytosol. agmatinase, encoded by (g12020.t1) or (g11320.t1).

L-arginine degradation III (arginine decarboxylase/agmatinase pathway)
- H+ + L-arginine <=> agmatine + CO2 in the cytosol. arginine decarboxylase, biosynthetic, encoded by g7375.t1.
- agmatine + H2O => urea + putrescine in the cytosol. agmatinase, encoded by (g12020.t1) or (g11320.t1).

L-threonine degradation II
- NAD+ + L-threonine => NADH + H+ + L-2-amino-3-oxobutanoate in the cytosol. L-Threonine:NAD+ oxidoreductase, encoded by g6512.t1.
- coenzyme A + L-2-amino-3-oxobutanoate => glycine + acetyl-CoA in the cytosol. Succinyl-CoA:glycine C-succinyl-transferase(decarboxylating), encoded by g4228.t1.

glycine biosynthesis III
- glyoxylate + L-alanine <=> glycine + pyruvate in the cytosol. serine--pyruvate aminotransferase, encoded by (g14380.t1) or (g3510.t1) or (g6941.t1).

L-alanine biosynthesis II
- 2-oxoglutarate + L-alanine <=> L-glutamate + pyruvate in the cytosol. L-alanine:2-oxoglutarate aminotransferase, encoded by (g6941.t1) or (g13902.t1).

L-alanine degradation III
- 2-oxoglutarate + L-alanine <=> L-glutamate + pyruvate in the cytosol. L-alanine:2-oxoglutarate aminotransferase, encoded by (g6941.t1) or (g13902.t1).

L-alanine degradation IV
- NAD+ + H2O + L-alanine <=> NADH + pyruvate + ammonium + H+ in the cytosol. L-Alanine:NAD+ oxidoreductase (deaminating), encoded by (g6461.t1) or (g3934.t1).

acetaldehyde biosynthesis I
- ethanol + NAD+ <=> H+ + acetaldehyde + NADH in the cytosol. alcohol dehydrogenase (NAD), encoded by (g16254.t1) or (g13589.t1) or (g9445.t1) or (g13009.t1) or (g13009.t2) or (g7136.t1) or (g5329.t1).

pyruvate fermentation to ethanol II
- ethanol + NAD+ <=> H+ + acetaldehyde + NADH in the cytosol. alcohol dehydrogenase (NAD), encoded by (g16254.t1) or (g13589.t1) or (g9445.t1) or (g13009.t1) or (g13009.t2) or (g7136.t1) or (g5329.t1).

trehalose degradation VI (periplasmic)
- α,α-trehalose + H2O => α-D-glucopyranose + β-D-glucopyranose in the cytosol. trehalase, encoded by g17034.t1.
- α-D-glucopyranose <=> β-D-glucopyranose in the cytosol. aldose 1-epimerase, encoded by g8100.t1.

allantoin degradation to ureidoglycolate I (urea producing)
- allantoate + H2O => urea + (S)-ureidoglycolate in the cytosol. allantoicase, encoded by (g4423.t1) or (g4434.t1).

urea degradation I
- 3 H+ + H2O + urea-1-carboxylate => 2 CO2 + 2 ammonium in the cytosol. Urea-1-carboxylate amidohydrolase, encoded by g15950.t1.

cyanuric acid degradation II
- 3 H+ + H2O + urea-1-carboxylate => 2 CO2 + 2 ammonium in the cytosol. Urea-1-carboxylate amidohydrolase, encoded by g15950.t1.

melibiose degradation
- melibiose + H2O => Galactose + D-glucopyranose in the cytosol. alpha-galactosidase, encoded by (g7654.t1) or (g4694.t1) or (g4694.t2) or (g9496.t1).

L-threonine degradation III (to methylglyoxal)
- H2O + oxygen + aminoacetone => methylglyoxal + ammonium + hydrogen peroxide in the cytosol. primary amine oxidase, encoded by g8918.t1.
- NAD+ + L-threonine => NADH + H+ + L-2-amino-3-oxobutanoate in the cytosol. L-Threonine:NAD+ oxidoreductase, encoded by g6512.t1.

phenylethanol biosynthesis
- oxygen + H2O + 2-phenylethylamine => phenylacetaldehyde + ammonium + hydrogen peroxide in the cytosol. primary amine oxidase, encoded by g8918.t1.
- H+ + phenylacetaldehyde + NADH => 2-phenylethanol + NAD+ in the cytosol. alcohol dehydrogenase (NAD), encoded by (g13589.t1) or (g9445.t1) or (g16254.t1) or (g13009.t1) or (g13009.t2) or (g7136.t1) or (g5329.t1).

phenylethylamine degradation I
- oxygen + H2O + 2-phenylethylamine => phenylacetaldehyde + ammonium + hydrogen peroxide in the cytosol. primary amine oxidase, encoded by g8918.t1.

2-amino-3-carboxymuconate semialdehyde degradation to 2-hydroxypentadienoate
- H+ + aminocarboxymuconate semialdehyde => CO2 + (2Z,4E)-2-amino-6-oxohexa-2,4-dienoate in the cytosol. 2-amino-3-carboxymuconate-6-semialdehyde decarboxylase, encoded by g4743.t1.

2-nitrobenzoate degradation I
- H+ + aminocarboxymuconate semialdehyde => CO2 + (2Z,4E)-2-amino-6-oxohexa-2,4-dienoate in the cytosol. 2-amino-3-carboxymuconate-6-semialdehyde decarboxylase, encoded by g4743.t1.

4-hydroxy-2(1H)-quinolone biosynthesis
- L-glutamine + chorismate <=> anthranilate + H+ + L-glutamate + pyruvate in the cytosol. anthranilate synthase, encoded by (g13447.t1) or (g16210.t1).

acridone alkaloid biosynthesis
- L-glutamine + chorismate <=> anthranilate + H+ + L-glutamate + pyruvate in the cytosol. anthranilate synthase, encoded by (g13447.t1) or (g16210.t1).

2-heptyl-3-hydroxy-4(1H)-quinolone biosynthesis
- L-glutamine + chorismate <=> anthranilate + H+ + L-glutamate + pyruvate in the cytosol. anthranilate synthase, encoded by (g13447.t1) or (g16210.t1).

L-arginine degradation VIII (arginine oxidase pathway)
- L-arginine + H2O + oxygen => 5-guanidino-2-oxopentanoate + ammonium + hydrogen peroxide in the cytosol. L-amino-acid oxidase, encoded by g7468.t1.
- H2O + 4-guanidinobutanoate => urea + 4-aminobutanoate in the cytosol. guanidinobutyrase, encoded by (g12020.t1) or (g12020.t2) or (g12020.t3).

arginine dependent acid resistance
- H+ + L-arginine <=> agmatine + CO2 in the cytosol. arginine decarboxylase, biosynthetic, encoded by g7375.t1.

spermidine biosynthesis III
- H+ + L-arginine <=> agmatine + CO2 in the cytosol. arginine decarboxylase, biosynthetic, encoded by g7375.t1.
- S-adenosyl-L-methionine + H+ => CO2 + S-adenosyl 3-(methylthio)propylamine in the cytosol. adenosylmethionine decarboxylase, encoded by (g9259.t1) or (g13727.t2) or (g13727.t3) or (g13727.t1).

L-arginine degradation VII (arginase 3 pathway)
- H2O + L-arginine <=> urea + L-ornithine in the cytosol. arginase, encoded by (g12020.t1) or (g10116.t1) or (g11320.t1) or (g12020.t3) or (g12020.t2).
- L-ornithine => L-proline + ammonium in the cytosol. ornithine cyclodeaminase, encoded by g6725.t1.

secologanin and strictosidine biosynthesis
- H+ + L-tryptophan => CO2 + tryptamine in the cytosol. tryptophan decarboxylase, encoded by (g3391.t1) or (g8179.t1).
- secologanin + tryptamine => H2O + 3-α(S)-strictosidine in the cytosol. strictosidine synthase, encoded by g3410.t1.

camptothecin biosynthesis
- H+ + L-tryptophan => CO2 + tryptamine in the cytosol. tryptophan decarboxylase, encoded by (g3391.t1) or (g8179.t1).
- secologanin + tryptamine => H2O + 3-α(S)-strictosidine in the cytosol. strictosidine synthase, encoded by g3410.t1.

L-tryptophan degradation VI (via tryptamine)
- H+ + L-tryptophan => CO2 + tryptamine in the cytosol. tryptophan decarboxylase, encoded by (g3391.t1) or (g8179.t1).
- oxygen + H2O + tryptamine => hydrogen peroxide + (indol-3-yl)acetaldehyde + ammonium in the cytosol. tryptamine oxidase, encoded by (g8883.t1) or (g8918.t1).

beta-carboline biosynthesis
- H+ + L-tryptophan => CO2 + tryptamine in the cytosol. tryptophan decarboxylase, encoded by (g3391.t1) or (g8179.t1).

psilocybin biosynthesis
- H+ + L-tryptophan => CO2 + tryptamine in the cytosol. tryptophan decarboxylase, encoded by (g3391.t1) or (g8179.t1).

hydroxycinnamic acid serotonin amides biosynthesis
- H+ + L-tryptophan => CO2 + tryptamine in the cytosol. tryptophan decarboxylase, encoded by (g3391.t1) or (g8179.t1).

parathion degradation
- parathion + H2O => 4-nitrophenol + 2 H+ + diethylthiophosphate in the cytosol. aryldialkylphosphatase, encoded by g17242.t1.

L-asparagine biosynthesis II
- ATP + ammonium + L-aspartate => diphosphate + AMP + H+ + L-asparagine in the cytosol. asparagine synthase (glutamine-hydrolyzing), encoded by (g12489.t1) or (g15248.t1) or (g15248.t2) or (g8801.t1) or (g8010.t1) or (g17558.t1).

L-asparagine biosynthesis I
- ATP + H2O + L-aspartate + L-glutamine => H+ + AMP + L-asparagine + diphosphate + L-glutamate in the cytosol. asparagine synthase (glutamine-hydrolyzing), encoded by (g12489.t1) or (g15248.t1) or (g15248.t2) or (g8801.t1) or (g8010.t1) or (g17558.t1).

L-aspartate degradation I
- L-aspartate + 2-oxoglutarate <=> L-glutamate + oxaloacetate in the cytosol. L-phenylalanine:2-oxoglutarate aminotransferase, encoded by (g3747.t1) or (g14629.t1) or (g5380.t1) or (g12409.t1) or (g11537.t1) or (g11407.t2) or (g11407.t1).

L-glutamate degradation II
- L-aspartate + 2-oxoglutarate <=> L-glutamate + oxaloacetate in the cytosol. L-phenylalanine:2-oxoglutarate aminotransferase, encoded by (g3747.t1) or (g14629.t1) or (g5380.t1) or (g12409.t1) or (g11537.t1) or (g11407.t2) or (g11407.t1).

L-aspartate biosynthesis
- L-aspartate + 2-oxoglutarate <=> L-glutamate + oxaloacetate in the cytosol. L-phenylalanine:2-oxoglutarate aminotransferase, encoded by (g3747.t1) or (g14629.t1) or (g5380.t1) or (g12409.t1) or (g11537.t1) or (g11407.t2) or (g11407.t1).

L-aspartate degradation II
- L-aspartate + 2-oxoglutarate <=> L-glutamate + oxaloacetate in the cytosol. L-phenylalanine:2-oxoglutarate aminotransferase, encoded by (g3747.t1) or (g14629.t1) or (g5380.t1) or (g12409.t1) or (g11537.t1) or (g11407.t2) or (g11407.t1).
- NAD+ + (S)-malate <=> NADH + oxaloacetate + H+ in the cytosol. malate dehydrogenase, encoded by (g12706.t1) or (g14471.t1) or (g9621.t1) or (g15514.t1) or (g16860.t1) or (g17236.t1).

superpathway of L-aspartate and L-asparagine biosynthesis
- L-asparagine + H2O => L-aspartate + ammonium in the cytosol. asparaginase, encoded by (g17505.t2) or (g17505.t1) or (g9735.t2) or (g9735.t1).

L-asparagine degradation I
- L-asparagine + H2O => L-aspartate + ammonium in the cytosol. asparaginase, encoded by (g17505.t2) or (g17505.t1) or (g9735.t2) or (g9735.t1).

ectoine biosynthesis
- NADP+ + phosphate + L-aspartate-semialdehyde <=> NADPH + H+ + L-aspartyl-4-phosphate in the cytosol. aspartate semialdehyde dehydrogenase, encoded by g12408.t1.
- ATP + L-aspartate <=> L-aspartyl-4-phosphate + ADP in the cytosol. aspartate kinase, encoded by (g10735.t1) or (g13394.t1) or (g6621.t1) or (g13191.t1).

spermidine biosynthesis II
- NADP+ + phosphate + L-aspartate-semialdehyde <=> NADPH + H+ + L-aspartyl-4-phosphate in the cytosol. aspartate semialdehyde dehydrogenase, encoded by g12408.t1.
- ATP + L-aspartate <=> L-aspartyl-4-phosphate + ADP in the cytosol. aspartate kinase, encoded by (g10735.t1) or (g13394.t1) or (g6621.t1) or (g13191.t1).

norspermidine biosynthesis
- NADP+ + phosphate + L-aspartate-semialdehyde <=> NADPH + H+ + L-aspartyl-4-phosphate in the cytosol. aspartate semialdehyde dehydrogenase, encoded by g12408.t1.
- ATP + L-aspartate <=> L-aspartyl-4-phosphate + ADP in the cytosol. aspartate kinase, encoded by (g10735.t1) or (g13394.t1) or (g6621.t1) or (g13191.t1).

acetyl-CoA biosynthesis III (from citrate)
- citrate + coenzyme A + ATP => ADP + oxaloacetate + phosphate + acetyl-CoA in the cytosol. ATP-citrate synthase, encoded by g16675.t1.

glycine betaine biosynthesis I (Gram-negative bacteria)
- choline + an oxidized electron acceptor <=> betaine aldehyde + a reduced electron acceptor in the cytosol. choline dehydrogenase, encoded by (g7349.t2) or (g7337.t1) or (g3447.t1) or (g7349.t1) or (g7349.t3).
- NAD+ + H2O + betaine aldehyde <=> NADH + 2 H+ + glycine betaine in the cytosol. betaine-aldehyde dehydrogenase, encoded by (g6074.t1) or (g13273.t1) or (g13104.t1) or (g5640.t1) or (g7349.t2) or (g7337.t1) or (g7349.t1) or (g7349.t3).

choline degradation IV
- NAD+ + H2O + betaine aldehyde <=> NADH + 2 H+ + glycine betaine in the cytosol. betaine-aldehyde dehydrogenase, encoded by (g6074.t1) or (g13273.t1) or (g13104.t1) or (g5640.t1) or (g7349.t2) or (g7337.t1) or (g7349.t1) or (g7349.t3).

choline degradation I
- choline + an oxidized electron acceptor <=> betaine aldehyde + a reduced electron acceptor in the cytosol. choline dehydrogenase, encoded by (g7349.t2) or (g7337.t1) or (g3447.t1) or (g7349.t1) or (g7349.t3).
- NAD+ + H2O + betaine aldehyde <=> NADH + 2 H+ + glycine betaine in the cytosol. betaine-aldehyde dehydrogenase, encoded by (g6074.t1) or (g13273.t1) or (g13104.t1) or (g5640.t1) or (g7349.t2) or (g7337.t1) or (g7349.t1) or (g7349.t3).

glycine betaine biosynthesis III (plants)
- NAD+ + H2O + betaine aldehyde <=> NADH + 2 H+ + glycine betaine in the cytosol. betaine-aldehyde dehydrogenase, encoded by (g6074.t1) or (g13273.t1) or (g13104.t1) or (g5640.t1) or (g7349.t2) or (g7337.t1) or (g7349.t1) or (g7349.t3).

glycine betaine biosynthesis II (Gram-positive bacteria)
- NAD+ + H2O + betaine aldehyde <=> NADH + 2 H+ + glycine betaine in the cytosol. betaine-aldehyde dehydrogenase, encoded by (g6074.t1) or (g13273.t1) or (g13104.t1) or (g5640.t1) or (g7349.t2) or (g7337.t1) or (g7349.t1) or (g7349.t3).

salicin biosynthesis
- benzaldehyde + H2O + NAD+ <=> benzoate + 2 H+ + NADH in the cytosol. benzaldehyde dehydrogenase (NAD+), encoded by g17510.t1.

toluene degradation to benzoate
- benzaldehyde + H2O + NAD+ <=> benzoate + 2 H+ + NADH in the cytosol. benzaldehyde dehydrogenase (NAD+), encoded by g17510.t1.

salicortin biosynthesis
- benzaldehyde + H2O + NAD+ <=> benzoate + 2 H+ + NADH in the cytosol. benzaldehyde dehydrogenase (NAD+), encoded by g17510.t1.

mandelate degradation I
- benzaldehyde + H2O + NAD+ <=> benzoate + 2 H+ + NADH in the cytosol. benzaldehyde dehydrogenase (NAD+), encoded by g17510.t1.

benzoate biosynthesis II (CoA-independent, non-beta-oxidative)
- benzaldehyde + H2O + NAD+ <=> benzoate + 2 H+ + NADH in the cytosol. benzaldehyde dehydrogenase (NAD+), encoded by g17510.t1.

benzoate biosynthesis III (CoA-dependent, non-beta-oxidative)
- benzaldehyde + H2O + NAD+ <=> benzoate + 2 H+ + NADH in the cytosol. benzaldehyde dehydrogenase (NAD+), encoded by g17510.t1.

uracil degradation I (reductive)
- 3-ureidopropanoate + H2O + 2 H+ => β-alanine + ammonium + CO2 in the cytosol. N-Carbamoyl-beta-alanine amidohydrolase, encoded by g12165.t1.

lactose degradation III
- lactose + H2O => β-D-galactose + D-glucopyranose in the cytosol. β-galactosidase, encoded by (g7185.t1) or (g15099.t1) or (g15299.t1) or (g9161.t1).

Rapoport-Luebering glycolytic shunt
- 3-phospho-D-glyceroyl-phosphate => H+ + 2,3-diphospho-D-glycerate in the cytosol. 3-Phospho-D-glyceroyl phosphate 2,3-phosphomutase, encoded by g8432.t1.
- 2,3-diphospho-D-glycerate + a [protein]-L-histidine <=> 3-phospho-D-glycerate + a [protein]-Nπ-phospho-L-histidine in the cytosol. RXN-15511, encoded by (g18443.t1) or (g8703.t1) or (g9669.t1) or (g7707.t1) or (g8432.t1) or (g3641.t1) or (g12654.t1) or (g14477.t1) or (g14477.t2).

L-isoleucine degradation II
- 2-oxoglutarate + L-isoleucine <=> (S)-3-methyl-2-oxopentanoate + L-glutamate in the cytosol. isoleucine transaminase, encoded by (g16912.t1) or (g6892.t1) or (g12729.t1) or (g6863.t1) or (g6455.t1).
- H+ + 2-methylbutanal + NADH => 2-methylbutanol + NAD+ in the cytosol. 2-methylbutanol dehydrogenase, encoded by (g16254.t1) or (g13589.t1) or (g9445.t1) or (g13009.t1) or (g7136.t1) or (g13009.t2) or (g5329.t1).

L-isoleucine biosynthesis IV
- 2-oxoglutarate + L-isoleucine <=> (S)-3-methyl-2-oxopentanoate + L-glutamate in the cytosol. isoleucine transaminase, encoded by (g16912.t1) or (g6892.t1) or (g12729.t1) or (g6863.t1) or (g6455.t1).
- (R)-2,3-dihydroxy-3-methylpentanoate => (S)-3-methyl-2-oxopentanoate + H2O in the cytosol. 2,3-Dihydroxy-3-methylvalerate dehydratase, encoded by g11418.t1.

L-leucine degradation IV (Stickland reaction)
- L-leucine + 2-oxoglutarate <=> L-glutamate + 4-methyl-2-oxopentanoate in the cytosol. leucine transaminase, encoded by (g16912.t1) or (g12729.t1) or (g6863.t1) or (g6892.t1).

L-leucine degradation III
- L-leucine + 2-oxoglutarate <=> L-glutamate + 4-methyl-2-oxopentanoate in the cytosol. leucine transaminase, encoded by (g16912.t1) or (g12729.t1) or (g6863.t1) or (g6892.t1).
- 3-methylbutanol + NAD+ <=> H+ + 3-methylbutanal + NADH in the cytosol. alcohol dehydrogenase (NAD), encoded by (g16254.t1) or (g13589.t1) or (g9445.t1) or (g13009.t1) or (g7136.t1) or (g13009.t2) or (g5329.t1).

L-alanine biosynthesis I
- 2-oxoglutarate + L-valine <=> L-glutamate + 3-methyl-2-oxobutanoate in the cytosol. valine transaminase, encoded by (g6892.t1) or (g16912.t1) or (g6863.t1) or (g12729.t1).

L-valine degradation II
- 2-oxoglutarate + L-valine <=> L-glutamate + 3-methyl-2-oxobutanoate in the cytosol. valine transaminase, encoded by (g6892.t1) or (g16912.t1) or (g6863.t1) or (g12729.t1).
- isobutanol + NAD+ <=> H+ + NADH + isobutanal in the cytosol. alcohol dehydrogenase (NAD), encoded by (g16254.t1) or (g13589.t1) or (g9445.t1) or (g13009.t1) or (g7136.t1) or (g13009.t2) or (g5329.t1).

superpathway of adenosylcobalamin salvage from cobinamide II
- ATP + cobinamide => PPPi + adenosylcobinamide in the cytosol. cob(I)yrinic acid a,c-diamide adenosyltransferase, encoded by g4420.t1.

superpathway of adenosylcobalamin salvage from cobinamide I
- ATP + cobinamide => PPPi + adenosylcobinamide in the cytosol. cob(I)yrinic acid a,c-diamide adenosyltransferase, encoded by g4420.t1.

succinate fermentation to butanoate
- crotonyl-CoA + a reduced electron-transfer flavoprotein => H+ + an oxidized electron-transfer flavoprotein + butanoyl-CoA in the cytosol. butanoyl-CoA dehydrogenase, encoded by (g18806.t1) or (g18806.t3) or (g18806.t2).

scopoletin biosynthesis
- trans-caffeoyl-CoA + S-adenosyl-L-methionine => feruloyl-CoA + H+ + S-adenosyl-L-homocysteine in the cytosol. S-Adenosyl-L-methionine:caffeoyl-CoA 3-O-methyltransferase, encoded by g10296.t1.

chlorogenic acid biosynthesis I
- trans-caffeoyl-CoA + S-adenosyl-L-methionine => feruloyl-CoA + H+ + S-adenosyl-L-homocysteine in the cytosol. S-Adenosyl-L-methionine:caffeoyl-CoA 3-O-methyltransferase, encoded by g10296.t1.

phenylpropanoids methylation (ice plant)
- trans-caffeoyl-CoA + S-adenosyl-L-methionine => feruloyl-CoA + H+ + S-adenosyl-L-homocysteine in the cytosol. S-Adenosyl-L-methionine:caffeoyl-CoA 3-O-methyltransferase, encoded by g10296.t1.
- trans-caffeate + S-adenosyl-L-methionine => H+ + ferulate + S-adenosyl-L-homocysteine in the cytosol. S-Adenosyl-L-methionine:3,4-dihydroxy-trans-cinnamate, encoded by g6411.t1.

capsaicin biosynthesis
- trans-caffeoyl-CoA + S-adenosyl-L-methionine => feruloyl-CoA + H+ + S-adenosyl-L-homocysteine in the cytosol. S-Adenosyl-L-methionine:caffeoyl-CoA 3-O-methyltransferase, encoded by g10296.t1.

4-chlorocatechol degradation
- cis-dienelactone + H2O => H+ + 2-maleylacetate in the cytosol. dienelactone hydrolase, encoded by (g14908.t1) or (g14908.t2) or (g7177.t1).

3-chlorocatechol degradation II (ortho)
- cis-dienelactone + H2O => H+ + 2-maleylacetate in the cytosol. dienelactone hydrolase, encoded by (g14908.t1) or (g14908.t2) or (g7177.t1).

mitochondrial L-carnitine shuttle
- palmitoyl-CoA + L-carnitine <=> O-palmitoyl-L-carnitine + coenzyme A in the cytosol. carnitine O-palmitoyltransferase, encoded by g12324.t1.
- L-carnitine + a long-chain acyl-CoA <=> coenzyme A + an O-long-chain-acyl-L-carnitine in the cytosol. carnitine O acetyltransferase, encoded by g12324.t1.

methanol oxidation to formaldehyde IV
- 2 hydrogen peroxide => 2 H2O + oxygen in the cytosol. catalase, encoded by (g11917.t1) or (g11802.t1) or (g6354.t1) or (g11804.t1).

superoxide radicals degradation
- 2 hydrogen peroxide => 2 H2O + oxygen in the cytosol. catalase, encoded by (g11917.t1) or (g11802.t1) or (g6354.t1) or (g11804.t1).
- 2 superoxide + 2 H+ => hydrogen peroxide + oxygen in the cytosol. superoxide dismutase, encoded by (g7054.t1) or (g9268.t1) or (g6822.t1) or (g18745.t1) or (g14842.t1) or (g7446.t1) or (g17550.t1).

CMP phosphorylation
- CMP + ATP => ADP + CDP in the cytosol. cytidylate kinase, encoded by (g5721.t1) or (g8993.t1) or (g5829.t2) or (g5829.t1) or (g9126.t1).
- CDP + ATP => CTP + ADP in the cytosol. CDP kinase, encoded by (g11360.t1) or (g15717.t1) or (g4257.t1) or (g7983.t1) or (g8846.t1) or (g5829.t2) or (g5829.t1) or (g3959.t1) or (g16067.t1) or (g16942.t1) or (g5721.t1) or (g12066.t1) or (g9126.t1) or (g15513.t1) or (g8993.t1).

cellulose biosynthesis
- UDP-α-D-glucose + cellulose => cellulose + UDP in the cytosol. cellulose synthase (UDP-forming), encoded by (g4558.t1) or (g7525.t1) or (g5884.t1) or (g7481.t1) or (g4557.t1) or (g9289.t1) or (g6383.t1) or (g9288.t1) or (g7523.t1).

chondroitin sulfate biosynthesis
- [chondroitin]-N-acetyl-galactosamine + 3'-phosphoadenylyl-sulfate => adenosine 3',5'-bisphosphate + [chondroitin]-4-O-sulfo-N-acetylgalactosamine + H+ in the cytosol. [chondroitin]-N-acetylgalactosamine 4-O-sulfotransferase, encoded by (g9773.t1) or (g4514.t1).
- [chondroitin]-4-O-sulfo-N-acetylgalactosamine + 3'-phosphoadenylyl-sulfate => [chondroitin]-4,6-di-O-sulfo-N-acetyl-D-galactosamine + adenosine 3',5'-bisphosphate + H+ in the cytosol. N-acetylgalactosamine 4-sulfate 6-O-sulfotransferase, encoded by (g4514.t1) or (g16179.t1).